Tetrahydrofolylpolyglutamate biosynthesis in Pavo cristatus

Class: Cofactor biosynthesis. Proteins placed by automatic annotation (unreviewed entries).

Member: tetrahydrofolate synthase (EC 6.3.2.17). Genes: ENSPSTG00000000016.1 (A0A8C9EGK9)
  (6S)-5,6,7,8-tetrahydrofolyl-(gamma-L-Glu)(n) + L-glutamate + ATP = (6S)-5,6,7,8-tetrahydrofolyl-(gamma-L-Glu)(n+1) + ADP + phosphate + H(+) [RHEA:10580]
